Protein ubiquitination in Nakaseomyces glabratus

Class: Protein modification. Proteins placed by automatic annotation (unreviewed entries).

Other members. Genes: CBF3d (AO440_003915, Q9UVW8)
